# Selenocompound metabolism - Spiroplasma sp. NBRC 100390
KEGG pathway sprn00450
Organism: Spiroplasma sp. NBRC 100390 (Prokaryotes > Bacteria > Mycoplasmatota > Spiroplasma)
The steps and any description are KEGG's general ones. This genome's genes are matched to them by orthology.
Class: Metabolism > Metabolism of other amino acids

## Reactions
L-Selenocysteine => L-Alanine + Hydrogen selenide. L-Selenocysteine + Reduced acceptor <=> Hydrogen selenide + L-Alanine + Acceptor (R03599, EC 4.4.1.16). Catalysed by cysteine desulfurase / selenocysteine lyase: sufS (S100390_v1c09840).
L-Selenocystathionine => Selenohomocysteine. L-Selenocystathionine + H2O <=> Selenohomocysteine + Ammonia + Pyruvate (R04941, EC 4.4.1.13). Catalysed by cysteine-S-conjugate beta-lyase: patB (S100390_v1c09010).
L-Selenomethionine => Selenomethionyl-tRNA(Met). ATP + L-Selenomethionine + tRNA(Met) <=> AMP + Diphosphate + Selenomethionyl-tRNA(Met) (R04773, EC 6.1.1.10). Catalysed by methionyl-tRNA synthetase: metS (S100390_v1c01500).
Selenite => Hydrogen selenide. Hydrogen selenide + 3 NADP+ + 3 H2O <=> Selenite + 3 NADPH + 5 H+ (R03596, EC 1.8.1.9). Catalysed by thioredoxin reductase (NADPH): trxB (S100390_v1c01230).
Methylselenic acid => Methaneselenol. 2 NADPH + 2 H+ + Methylselenic acid <=> 2 NADP+ + 2 H2O + Methaneselenol (R09372, EC 1.8.1.9). Catalysed by thioredoxin reductase (NADPH): trxB.
